Histidine biosynthesis in Emergencia timonensis CE91-St48

Genome GCF_022845775.1 (Clostridia); 10 of 11 orthologous groups present.

- PrsA, Phosphoribosylpyrophosphate synthetase (COG0462; EC 2.7.6.1): MWM00_RS11440 (WP_067541249.1, 316 aa)
  D-ribose 5-phosphate + ATP = 5-phospho-alpha-D-ribose 1-diphosphate + AMP + H(+)
- HisG, ATP phosphoribosyltransferase (COG0040; EC 2.4.2.17): MWM00_RS07175 (WP_118335567.1, 205 aa)
  1-(5-phospho-beta-D-ribosyl)-ATP + diphosphate = 5-phospho-alpha-D-ribose 1-diphosphate + ATP
- HisI2, Phosphoribosyl-ATP pyrophosphohydrolase (COG0140; EC 3.6.1.31): MWM00_RS07205 (WP_118335565.1, 215 aa)
  1-(5-phospho-beta-D-ribosyl)-ATP + H2O = 1-(5-phospho-beta-D-ribosyl)-5'-AMP + diphosphate + H(+)
- HisI1, Phosphoribosyl-AMP cyclohydrolase (COG0139; EC 3.5.4.19): MWM00_RS07205 (WP_118335565.1, 215 aa)
  1-(5-phospho-beta-D-ribosyl)-5'-AMP + H2O = 1-(5-phospho-beta-D-ribosyl)-5-[(5-phospho-beta-D-ribosylamino)methylideneamino]imidazole-4-carboxamide
- HisA, Phosphoribosylformimino-5-aminoimidazole carboxamide ribonucleotide (ProFAR) isomerase (COG0106; EC 5.3.1.16): MWM00_RS07195 (WP_118335388.1, 241 aa)
  1-(5-phospho-beta-D-ribosyl)-5-[(5-phospho-beta-D-ribosylamino)methylideneamino]imidazole-4-carboxamide = 5-[(5-phospho-1-deoxy-D-ribulos-1-ylimino)methylamino]-1-(5-phospho-beta-D-ribosyl)imidazole-4-carboxamide
- HisF, Imidazole glycerol-phosphate, synthase subunit (COG0107; EC 4.3.2.10): MWM00_RS07200 (WP_118335386.1, 252 aa)
  5-[(5-phospho-1-deoxy-D-ribulos-1-ylimino)methylamino]-1-(5-phospho-beta-D-ribosyl)imidazole-4-carboxamide + L-glutamine = D-erythro-1-(imidazol-4-yl)glycerol 3-phosphate + 5-amino-1-(5-phospho-beta-D-ribosyl)imidazole-4-carboxamide + L-glutamate + H(+)
- HisH, Imidazole glycerol-phosphate synthase, glutamine amidotransferase subunit (COG0118; EC 4.3.2.10): MWM00_RS07190 (WP_118335391.1, 205 aa)
  5-[(5-phospho-1-deoxy-D-ribulos-1-ylimino)methylamino]-1-(5-phospho-beta-D-ribosyl)imidazole-4-carboxamide + L-glutamine = D-erythro-1-(imidazol-4-yl)glycerol 3-phosphate + 5-amino-1-(5-phospho-beta-D-ribosyl)imidazole-4-carboxamide + L-glutamate + H(+)
- HisB2, Imidazole glycerol-phosphate dehydratase (COG0131; EC 4.2.1.19): MWM00_RS07185 (WP_118335394.1, 195 aa)
  D-erythro-1-(imidazol-4-yl)glycerol 3-phosphate = 3-(imidazol-4-yl)-2-oxopropyl phosphate + H2O
- HIS2, Histidinol phosphatase, PHP family (COG1387; EC 3.1.3.15): MWM00_RS05215 (WP_118336126.1, 272 aa), MWM00_RS07210 (WP_118335384.1, 258 aa), MWM00_RS16970 (WP_118333061.1, 246 aa), MWM00_RS19635 (WP_118336603.1, 276 aa)
  L-histidinol phosphate + H2O = L-histidinol + phosphate
- HisD, Histidinol dehydrogenase (COG0141; EC 1.1.1.23): MWM00_RS00635 (WP_067534092.1, 419 aa)
  L-histidinol + 2 NAD(+) + H2O = L-histidine + 2 NADH + 3 H(+)
Not found in this genome: HisB1/GmhB (COG0241)
